Organism: Thermobispora bispora DSM 43833. Proteins placed by automatic annotation (unreviewed entries).

Member: pyridoxal 5'-phosphate synthase (glutamine hydrolyzing) (EC 4.3.3.6). Genes: pdxS (Tbis_2069, D6Y2D2)
  aldehydo-D-ribose 5-phosphate + D-glyceraldehyde 3-phosphate + L-glutamine = pyridoxal 5'-phosphate + L-glutamate + phosphate + 3 H2O + H(+) [RHEA:31507]
Member: pyridoxal 5'-phosphate synthase (glutamine hydrolyzing) (EC 4.3.3.6); glutaminase (EC 3.5.1.2). Genes: pdxT (Tbis_2067, D6Y2D0)
  aldehydo-D-ribose 5-phosphate + D-glyceraldehyde 3-phosphate + L-glutamine = pyridoxal 5'-phosphate + L-glutamate + phosphate + 3 H2O + H(+) [RHEA:31507]
  L-glutamine + H2O = L-glutamate + NH4(+) [RHEA:15889]

Pathway: pyridoxal 5'-phosphate biosynthesis (cofactor biosynthesis) in Thermobispora bispora DSM 43833.
